One subsystem of EMBL GEMs Solirubrobacter soli DSM 22325, a genome-scale metabolic model of Solirubrobacter soli DSM 22325: 104 reactions and 63 genes.
The model file names no subsystems; reactions are grouped by the subsystem or pathway that their identifiers have in BiGG, VMH, KEGG or MetaCyc, so a group may be only a fragment of its pathway.

1. 3-oxoacyl-[acyl-carrier-protein] reductase (n-C4:0), EC 1.1.1.100
   Acetoacetyl-ACP + H+ + NADPH <=> (3R)-3-Hydroxyacyl-[acyl-carrier protein] + NADP+  (cytosol)
   Genes: WP_028061999.1 or WP_028063896.1 or WP_028065637.1 or WP_053227716.1

2. 3-hydroxyacyl-[acyl-carrier-protein] dehydratase (n-C4:0), EC 4.2.1.58
   (3R)-3-Hydroxyacyl-[acyl-carrier protein] => But-2-enoyl-[acyl-carrier protein] + H2O  (cytosol)

3. Enoyl-[acyl-carrier-protein] reductase (NADPH) (n-C4:0), EC 2.3.1.86
   But-2-enoyl-[acyl-carrier protein] + H+ + NADPH => Butyryl-ACP (n-C4:0ACP) + NADP+  (cytosol)
   Genes: WP_037494139.1

4. 3-oxoacyl-[acyl-carrier-protein] synthase (n-C6:0), EC 2.3.1.86
   Butyryl-ACP (n-C4:0ACP) + H+ + Malonyl-[acyl-carrier protein] => 3-Oxohexanoyl-[acyl-carrier protein] + Acyl carrier protein + CO2  (cytosol)
   Genes: WP_028061997.1 or WP_084283999.1

5. 3-oxoacyl-[acyl-carrier-protein] reductase (n-C6:0), EC 2.3.1.86
   3-Oxohexanoyl-[acyl-carrier protein] + H+ + NADPH <=> (R)-3-Hydroxyhexanoyl-[acyl-carrier protein] + NADP+  (cytosol)
   Genes: WP_028061999.1 or WP_028063896.1 or WP_028065637.1 or WP_053227716.1

6. 3-hydroxyacyl-[acyl-carrier-protein] dehydratase (n-C6:0), EC 4.2.1.59
   (R)-3-Hydroxyhexanoyl-[acyl-carrier protein] => H2O + Trans-Hex-2-enoyl-[acyl-carrier protein]  (cytosol)

7. Enoyl-[acyl-carrier-protein] reductase (NADPH) (n-C6:0), EC 2.3.1.86
   H+ + NADPH + Trans-Hex-2-enoyl-[acyl-carrier protein] => Hexanoyl-ACP (n-C6:0ACP) + NADP+  (cytosol)
   Genes: WP_037494139.1

8. 3-oxoacyl-[acyl-carrier-protein] synthase (n-C8:0), EC 2.3.1.86
   H+ + Hexanoyl-ACP (n-C6:0ACP) + Malonyl-[acyl-carrier protein] => 3-Oxooctanoyl-[acyl-carrier protein] + Acyl carrier protein + CO2  (cytosol)
   Genes: WP_028061997.1 or WP_084283999.1

9. 3-oxoacyl-[acyl-carrier-protein] reductase (n-C8:0), EC 2.3.1.86
   3-Oxooctanoyl-[acyl-carrier protein] + H+ + NADPH <=> (R)-3-Hydroxyoctanoyl-[acyl-carrier protein] + NADP+  (cytosol)
   Genes: WP_028061999.1 or WP_028063896.1 or WP_028065637.1 or WP_053227716.1

10. 3-hydroxyacyl-[acyl-carrier-protein] dehydratase (n-C8:0), EC 4.2.1.59
   (R)-3-Hydroxyoctanoyl-[acyl-carrier protein] => H2O + Trans-Oct-2-enoyl-[acyl-carrier protein]  (cytosol)

11. Enoyl-[acyl-carrier-protein] reductase (NADPH) (n-C8:0), EC 2.3.1.86
   H+ + NADPH + Trans-Oct-2-enoyl-[acyl-carrier protein] => NADP+ + Octanoyl-ACP (n-C8:0ACP)  (cytosol)
   Genes: WP_037494139.1

12. 3-oxoacyl-[acyl-carrier-protein] synthase (n-C10:0), EC 2.3.1.86
   H+ + Malonyl-[acyl-carrier protein] + Octanoyl-ACP (n-C8:0ACP) => 3-Oxodecanoyl-[acyl-carrier protein] + Acyl carrier protein + CO2  (cytosol)
   Genes: WP_028061997.1 or WP_084283999.1

13. 3-oxoacyl-[acyl-carrier-protein] reductase (n-C10:0), EC 2.3.1.86
   3-Oxodecanoyl-[acyl-carrier protein] + H+ + NADPH <=> (R)-3-Hydroxydecanoyl-[acyl-carrier protein] + NADP+  (cytosol)
   Genes: WP_028061999.1 or WP_028063896.1 or WP_028065637.1 or WP_053227716.1

14. 3-hydroxyacyl-[acyl-carrier-protein] dehydratase (n-C10:0), EC 4.2.1.59
   (R)-3-Hydroxydecanoyl-[acyl-carrier protein] => H2O + Trans-Dec-2-enoyl-[acyl-carrier protein]  (cytosol)

15. Enoyl-[acyl-carrier-protein] reductase (NADPH) (n-C10:0), EC 2.3.1.86
   H+ + NADPH + Trans-Dec-2-enoyl-[acyl-carrier protein] => Decanoyl-ACP (n-C10:0ACP) + NADP+  (cytosol)
   Genes: WP_037494139.1

16. 3-oxoacyl-[acyl-carrier-protein] synthase (n-C12:0), EC 2.3.1.86
   Decanoyl-ACP (n-C10:0ACP) + H+ + Malonyl-[acyl-carrier protein] => 3-Oxododecanoyl-[acyl-carrier protein] + Acyl carrier protein + CO2  (cytosol)
   Genes: WP_028061997.1 or WP_084283999.1

17. 3-oxoacyl-[acyl-carrier-protein] reductase (n-C12:0), EC 2.3.1.86
   3-Oxododecanoyl-[acyl-carrier protein] + H+ + NADPH <=> (R)-3-Hydroxydodecanoyl-[acyl-carrier protein] + NADP+  (cytosol)
   Genes: WP_028061999.1 or WP_028063896.1 or WP_028065637.1 or WP_053227716.1

18. 3-hydroxyacyl-[acyl-carrier-protein] dehydratase (n-C12:0), EC 4.2.1.59
   (R)-3-Hydroxydodecanoyl-[acyl-carrier protein] => H2O + Trans-Dodec-2-enoyl-[acyl-carrier protein]  (cytosol)

19. Enoyl-[acyl-carrier-protein] reductase (NADPH) (n-C12:0), EC 2.3.1.86
   H+ + NADPH + Trans-Dodec-2-enoyl-[acyl-carrier protein] => Dodecanoyl-ACP (n-C12:0ACP) + NADP+  (cytosol)
   Genes: WP_037494139.1

20. 3-oxoacyl-[acyl-carrier-protein] synthase (n-C14:0), EC 2.3.1.86
   Dodecanoyl-ACP (n-C12:0ACP) + H+ + Malonyl-[acyl-carrier protein] => 3-Oxotetradecanoyl-[acyl-carrier protein] + Acyl carrier protein + CO2  (cytosol)
   Genes: WP_028061997.1 or WP_084283999.1

21. 3-oxoacyl-[acyl-carrier-protein] reductase (n-C14:0), EC 2.3.1.86
   3-Oxotetradecanoyl-[acyl-carrier protein] + H+ + NADPH <=> (R)-3-Hydroxytetradecanoyl-[acyl-carrier protein] + NADP+  (cytosol)
   Genes: WP_028061999.1 or WP_028063896.1 or WP_028065637.1 or WP_053227716.1

22. Acyl-[acyl-carrier-protein] synthetase (n-C14:0), EC 6.2.1.20
   Acyl carrier protein + ATP + Tetradecanoate (n-C14:0) => AMP + Myristoyl-ACP (n-C14:0ACP) + Diphosphate  (cytosol)
   Genes: WP_053225686.1

23. 3-oxoacyl-[acyl-carrier-protein] synthase (n-C16:0), EC 2.3.1.86
   H+ + Malonyl-[acyl-carrier protein] + Myristoyl-ACP (n-C14:0ACP) => 3-Oxohexadecanoyl-[acyl-carrier protein] + Acyl carrier protein + CO2  (cytosol)
   Genes: WP_028061997.1 or WP_084283999.1

24. 3-oxoacyl-[acyl-carrier-protein] reductase (n-C16:0), EC 2.3.1.86
   3-Oxohexadecanoyl-[acyl-carrier protein] + H+ + NADPH <=> R-3-hydroxypalmitoyl-[acyl-carrier protein] + NADP+  (cytosol)
   Genes: WP_028061999.1 or WP_028063896.1 or WP_028065637.1 or WP_053227716.1

25. 3-hydroxyacyl-[acyl-carrier-protein] dehydratase (n-C16:0), EC 4.2.1.59
   R-3-hydroxypalmitoyl-[acyl-carrier protein] => H2O + Trans-Hexadec-2-enoyl-[acyl-carrier protein]  (cytosol)

26. Enoyl-[acyl-carrier-protein] reductase (NADPH) (n-C16:0), EC 1.3.1.10
   H+ + NADPH + Trans-Hexadec-2-enoyl-[acyl-carrier protein] => NADP+ + Palmitoyl-ACP (n-C16:0ACP)  (cytosol)
   Genes: WP_037494139.1

27. 3-oxoacyl-[acyl-carrier-protein] synthase (n-C18:0), EC 2.3.1.41
   H+ + Malonyl-[acyl-carrier protein] + Palmitoyl-ACP (n-C16:0ACP) => 3-Oxooctadecanoyl-[acyl-carrier protein] + Acyl carrier protein + CO2  (cytosol)
   Genes: WP_028061997.1 or WP_084283999.1

28. 3-oxoacyl-[acyl-carrier-protein] reductase (n-C18:0), EC 1.1.1.100
   3-Oxooctadecanoyl-[acyl-carrier protein] + H+ + NADPH <=> (R)-3-Hydroxyoctadecanoyl-[acyl-carrier protein] + NADP+  (cytosol)
   Genes: WP_028061999.1 or WP_028063896.1 or WP_028065637.1 or WP_053227716.1

29. 3-hydroxyacyl-[acyl-carrier-protein] dehydratase (n-C18:0), EC 4.2.1.61
   (R)-3-Hydroxyoctadecanoyl-[acyl-carrier protein] => H2O + Trans-octadec-2-enoyl-[acyl-carrier protein]  (cytosol)

30. Enoyl-[acyl-carrier-protein] reductase (NADPH) (n-C18:0), EC 1.3.1.10
   H+ + NADPH + Trans-octadec-2-enoyl-[acyl-carrier protein] => NADP+ + Octadecanoyl-ACP (n-C18:0ACP)  (cytosol)
   Genes: WP_037494139.1

31. Acyl-[acyl-carrier-protein] synthetase  (n-C14:1), EC 6.2.1.20
   Acyl carrier protein + ATP + Tetradecenoate (n-C14:1) => AMP + Diphosphate + Cis-tetradec-7-enoyl-[acyl-carrier protein] (n-C14:1)  (cytosol)
   Genes: WP_053225686.1

32. 3-oxoacyl-[acyl-carrier-protein] synthase (n-C16:1), EC 2.3.1.41
   H+ + Malonyl-[acyl-carrier protein] + Cis-tetradec-7-enoyl-[acyl-carrier protein] (n-C14:1) => 3-oxo-cis-palm-9-eoyl-[acyl-carrier protein] + Acyl carrier protein + CO2  (cytosol)
   Genes: WP_028061997.1 or WP_084283999.1

33. 3-oxoacyl-[acyl-carrier-protein] reductase (n-C16:1), EC 1.1.1.100
   3-oxo-cis-palm-9-eoyl-[acyl-carrier protein] + H+ + NADPH => (R)-3-hydroxy-cis-palm-9-eoyl-[acyl-carrier protein] + NADP+  (cytosol)
   Genes: WP_028061999.1 or WP_028063896.1 or WP_028065637.1 or WP_053227716.1

34. 3-hydroxyacyl-[acyl-carrier-protein] dehydratase (n-C16:1), EC 4.2.1.61
   (R)-3-hydroxy-cis-palm-9-eoyl-[acyl-carrier protein] => H2O + Trans-3-cis-9-palmitoleoyl-[acyl-carrier protein]  (cytosol)

35. Enoyl-[acyl-carrier-protein] reductase (NADPH) (n-C16:1), EC 1.3.1.10
   H+ + NADPH + Trans-3-cis-9-palmitoleoyl-[acyl-carrier protein] => Cis-hexadec-9-enoyl-[acyl-carrier protein] (n-C16:1) + NADP+  (cytosol)
   Genes: WP_037494139.1

36. 3-oxoacyl-[acyl-carrier-protein] synthase (n-C18:1), EC 2.3.1.179
   H+ + Cis-hexadec-9-enoyl-[acyl-carrier protein] (n-C16:1) + Malonyl-[acyl-carrier protein] => 3-oxo-cis-vacc-11-enoyl-[acyl-carrier protein] + Acyl carrier protein + CO2  (cytosol)
   Genes: WP_028061997.1 or WP_084283999.1

37. 3-oxoacyl-[acyl-carrier-protein] reductase (n-C18:1), EC 1.1.1.100
   3-oxo-cis-vacc-11-enoyl-[acyl-carrier protein] + H+ + NADPH => (R)-3-hydroxy-cis-vacc-11-enoyl-[acyl-carrier protein] + NADP+  (cytosol)
   Genes: WP_028061999.1 or WP_028063896.1 or WP_028065637.1 or WP_053227716.1

38. 3-hydroxyacyl-[acyl-carrier-protein] dehydratase (n-C18:1), EC 4.2.1.61
   (R)-3-hydroxy-cis-vacc-11-enoyl-[acyl-carrier protein] => H2O + Trans-3-cis-11-vacceoyl-[acyl-carrier protein]  (cytosol)

39. Enoyl-[acyl-carrier-protein] reductase (NADPH) (n-C18:1), EC 1.3.1.10
   H+ + NADPH + Trans-3-cis-11-vacceoyl-[acyl-carrier protein] => NADP+ + Cis-octadec-11-enoyl-[acyl-carrier protein] (n-C18:1)  (cytosol)
   Genes: WP_037494139.1

40. Acyl-[acyl-carrier-protein] synthetase  (n-C16:0), EC 6.2.1.20
   Acyl carrier protein + ATP + Hexadecanoate (n-C16:0) => AMP + Palmitoyl-ACP (n-C16:0ACP) + Diphosphate  (cytosol)
   Genes: WP_053225686.1

41. Acyl-[acyl-carrier-protein] synthetase  (n-C16:1)
   Acyl carrier protein + ATP + Hexadecenoate (n-C16:1) => AMP + Cis-hexadec-9-enoyl-[acyl-carrier protein] (n-C16:1) + Diphosphate  (cytosol)
   Genes: WP_053225686.1

42. Acyl-[acyl-carrier-protein] synthetase  (n-C18:1)
   Acyl carrier protein + ATP + Octadecenoate (n-C18:1) => AMP + Cis-octadec-11-enoyl-[acyl-carrier protein] (n-C18:1) + Diphosphate  (cytosol)
   Genes: WP_053225686.1

43. Acyl-[acyl-carrier-protein] synthetase  (n-C18:0), EC 6.2.1.20
   Acyl carrier protein + ATP + Octadecanoate (n-C18:0) => AMP + Octadecanoyl-ACP (n-C18:0ACP) + Diphosphate  (cytosol)
   Genes: WP_053225686.1

44. Acyl-[acyl-carrier-protein] synthetase  (n-C10:0), EC 6.2.1.20
   Acyl carrier protein + ATP + Decanoate (n-C10:0) => AMP + Decanoyl-ACP (n-C10:0ACP) + Diphosphate  (cytosol)
   Genes: WP_053225686.1

45. Trans-2-decenoyl-ACP isomerase
   Trans-Dec-2-enoyl-[acyl-carrier protein] <=> Cis-dec-3-enoyl-[acyl-carrier protein] (n-C10:1)  (cytosol)

46. 3-oxoacyl-[acyl-carrier-protein] synthase (n-C12:1), EC 2.3.1.41
   Cis-dec-3-enoyl-[acyl-carrier protein] (n-C10:1) + H+ + Malonyl-[acyl-carrier protein] => 3-oxo-cis-dodec-5-enoyl-[acyl-carrier protein] + Acyl carrier protein + CO2  (cytosol)
   Genes: WP_028061997.1 or WP_084283999.1

47. 3-oxoacyl-[acyl-carrier-protein] reductase (n-C12:1), EC 1.1.1.100
   3-oxo-cis-dodec-5-enoyl-[acyl-carrier protein] + H+ + NADPH => (R)-3-hydroxy-cis-dodec-5-enoyl-[acyl-carrier protein] + NADP+  (cytosol)
   Genes: WP_028061999.1 or WP_028063896.1 or WP_028065637.1 or WP_053227716.1

48. 3-hydroxyacyl-[acyl-carrier-protein] dehydratase (n-C12:1), EC 4.2.1.61
   (R)-3-hydroxy-cis-dodec-5-enoyl-[acyl-carrier protein] => H2O + Trans-3-cis-5-dodecenoyl-[acyl-carrier protein]  (cytosol)

49. Enoyl-[acyl-carrier-protein] reductase (NADPH) (n-C12:1), EC 1.3.1.10
   H+ + NADPH + Trans-3-cis-5-dodecenoyl-[acyl-carrier protein] => Cis-dodec-5-enoyl-[acyl-carrier protein] (n-C12:1) + NADP+  (cytosol)
   Genes: WP_037494139.1

50. 3-oxoacyl-[acyl-carrier-protein] synthase (n-C14:1), EC 2.3.1.41
   Cis-dodec-5-enoyl-[acyl-carrier protein] (n-C12:1) + H+ + Malonyl-[acyl-carrier protein] => 3-oxo-cis-myristol-7-eoyl-[acyl-carrier protein] + Acyl carrier protein + CO2  (cytosol)
   Genes: WP_028061997.1 or WP_084283999.1

51. 3-oxoacyl-[acyl-carrier-protein] reductase (n-C14:1), EC 1.1.1.100
   3-oxo-cis-myristol-7-eoyl-[acyl-carrier protein] + H+ + NADPH => (R)-3-hydroxy-cis-myristol-7-eoyl-[acyl-carrier protein] + NADP+  (cytosol)
   Genes: WP_028061999.1 or WP_028063896.1 or WP_028065637.1 or WP_053227716.1

52. 3-hydroxyacyl-[acyl-carrier-protein] dehydratase (n-C14:1), EC 4.2.1.61
   (R)-3-hydroxy-cis-myristol-7-eoyl-[acyl-carrier protein] => H2O + Trans-3-cis-7-myristoleoyl-[acyl-carrier protein]  (cytosol)

53. Enoyl-[acyl-carrier-protein] reductase (NADPH) (n-C14:1), EC 1.3.1.10
   H+ + NADPH + Trans-3-cis-7-myristoleoyl-[acyl-carrier protein] => NADP+ + Cis-tetradec-7-enoyl-[acyl-carrier protein] (n-C14:1)  (cytosol)
   Genes: WP_037494139.1

54. D-alanine-D-alanine ligase (reversible), EC 6.3.2.4
   2 D-Alanine + ATP <=> ADP + D-Alanyl-D-alanine + H+ + Phosphate  (cytosol)
   Genes: WP_028063646.1 or WP_028064483.1 or WP_028064512.1

55. UDP-N-acetylmuramoyl-L-alanyl-D-glutamyl-meso-2,6-diaminopimeloyl-D-alanyl-D-alanine synthetase, EC 6.3.2.10
   D-Alanyl-D-alanine + ATP + UDP-N-acetylmuramoyl-L-alanyl-D-gamma-glutamyl-meso-2,6-diaminopimelate => ADP + H+ + Phosphate + UDP-N-acetylmuramoyl-L-alanyl-D-glutamyl-meso-2,6-diaminopimeloyl-D-alanyl-D-alanine  (cytosol)
   Genes: WP_028063348.1 or WP_028063648.1

56. Phospho-N-acetylmuramoyl-pentapeptide-transferase (meso-2,6-diaminopimelate), EC 2.7.8.13
   Undecaprenyl phosphate + UDP-N-acetylmuramoyl-L-alanyl-D-glutamyl-meso-2,6-diaminopimeloyl-D-alanyl-D-alanine => Undecaprenyl-diphospho-N-acetylmuramoyl-L-alanyl-D-glutamyl-meso-2,6-diaminopimeloyl-D-alanyl-D-alanine + UMP  (cytosol)
   Genes: WP_028063347.1

57. UDP-N-acetylglucosamine-N-acetylmuramyl-(pentapeptide)pyrophosphoryl-undecaprenol N-acetylglucosamine transferase, EC 2.4.1.227
   UDP-N-acetyl-D-glucosamine + Undecaprenyl-diphospho-N-acetylmuramoyl-L-alanyl-D-glutamyl-meso-2,6-diaminopimeloyl-D-alanyl-D-alanine => H+ + Undecaprenyl-diphospho-N-acetylmuramoyl-(N-acetylglucosamine)-L-ala-D-glu-meso-2,6-diaminopimeloyl-D-ala-D-ala + UDP  (cytosol)
   Genes: WP_028063344.1 or WP_028066979.1

58. Fatty-acid-CoA ligase (decanoate transport via vectoral Co-A coupling)
   ATP [cytosol] + CoA [cytosol] + Decanoate (n-C10:0) [periplasm] + H+ [periplasm] => AMP [cytosol] + Decanoyl-CoA (n-C10:0CoA) [cytosol] + H+ [cytosol] + Diphosphate [cytosol]
   Genes: WP_028063199.1 or WP_028063249.1 or WP_028064341.1 or WP_028066597.1 or WP_028067490.1 or WP_037501824.1 or WP_053227354.1

59. Fatty-acid-CoA thioesterase (decanoate), EC 3.1.2.2
   Decanoyl-CoA (n-C10:0CoA) + H2O => CoA + Decanoate (n-C10:0) + H+  (cytosol)

60. Fatty-acid-CoA ligase (dodecanoate transport via vectoral Co-A coupling)
   ATP [cytosol] + CoA [cytosol] + Dodecanoate (n-C12:0) [periplasm] + H+ [periplasm] => AMP [cytosol] + Dodecanoyl-CoA (n-C12:0CoA) [cytosol] + H+ [cytosol] + Diphosphate [cytosol]
   Genes: WP_028063199.1 or WP_028063249.1 or WP_028064341.1 or WP_028066597.1 or WP_028067490.1 or WP_037501824.1 or WP_053227354.1

61. Fatty-acid-CoA ligase (tetradecanoate transport via vectoral Co-A coupling)
   ATP [cytosol] + CoA [cytosol] + H+ [periplasm] + Tetradecanoate (n-C14:0) [periplasm] => AMP [cytosol] + H+ [cytosol] + Diphosphate [cytosol] + Tetradecanoyl-CoA (n-C14:0CoA) [cytosol]
   Genes: WP_028063199.1 or WP_028063249.1 or WP_028064341.1 or WP_028066597.1 or WP_028067490.1 or WP_037501824.1 or WP_053227354.1

62. Fatty-acid-CoA thioesterase (tetradecanoate), EC 3.1.2.2
   H2O + Tetradecanoyl-CoA (n-C14:0CoA) => CoA + H+ + Tetradecanoate (n-C14:0)  (cytosol)

63. Fatty-acid-CoA ligase (tetradecenoate transport via vectoral Co-A coupling)
   ATP [cytosol] + CoA [cytosol] + H+ [periplasm] + Tetradecenoate (n-C14:1) [periplasm] => AMP [cytosol] + H+ [cytosol] + Diphosphate [cytosol] + Tetradecenoyl-CoA (n-C14:1CoA) [cytosol]
   Genes: WP_028063249.1 or WP_028064341.1 or WP_028066597.1 or WP_028067490.1 or WP_037501824.1 or WP_053227354.1

64. Fatty-acid-CoA ligase (hexadecanoate transport via vectoral Co-A coupling)
   ATP [cytosol] + CoA [cytosol] + H+ [periplasm] + Hexadecanoate (n-C16:0) [periplasm] => AMP [cytosol] + H+ [cytosol] + Palmitoyl-CoA (n-C16:0CoA) [cytosol] + Diphosphate [cytosol]
   Genes: WP_028063199.1 or WP_028063249.1 or WP_028064341.1 or WP_028066597.1 or WP_028067490.1 or WP_037501824.1 or WP_053227354.1

65. Fatty-acid-CoA ligase (hexadecenoate transport via vectoral Co-A coupling)
   ATP [cytosol] + CoA [cytosol] + H+ [periplasm] + Hexadecenoate (n-C16:1) [periplasm] => AMP [cytosol] + H+ [cytosol] + Hexadecenoyl-CoA (n-C16:1CoA) [cytosol] + Diphosphate [cytosol]
   Genes: WP_028063249.1 or WP_028064341.1 or WP_028066597.1 or WP_028067490.1 or WP_037501824.1 or WP_053227354.1

66. Fatty-acid-CoA ligase (octadecanoate transport via vectoral Co-A coupling)
   ATP [cytosol] + CoA [cytosol] + H+ [periplasm] + Octadecanoate (n-C18:0) [periplasm] => AMP [cytosol] + H+ [cytosol] + Diphosphate [cytosol] + Stearoyl-CoA (n-C18:0CoA) [cytosol]
   Genes: WP_028063249.1 or WP_028064341.1 or WP_028066597.1 or WP_028067490.1 or WP_037501824.1 or WP_053227354.1

67. Fatty-acid-CoA ligase (octadecenoate transport via vectoral Co-A coupling)
   ATP [cytosol] + CoA [cytosol] + H+ [periplasm] + Octadecenoate (n-C18:1) [periplasm] => AMP [cytosol] + H+ [cytosol] + Octadecenoyl-CoA (n-C18:1CoA) [cytosol] + Diphosphate [cytosol]
   Genes: WP_028063249.1 or WP_028064341.1 or WP_028066597.1 or WP_028067490.1 or WP_037501824.1 or WP_053227354.1

68. Fatty-acid-CoA ligase (hexanoate transport via vectoral Co-A coupling)
   ATP [cytosol] + CoA [cytosol] + H+ [periplasm] + Hexanoate (n-C6:0) [periplasm] => AMP [cytosol] + H+ [cytosol] + Hexanoyl-CoA (n-C6:0CoA) [cytosol] + Diphosphate [cytosol]
   Genes: WP_028063199.1 or WP_028063249.1 or WP_028064341.1 or WP_028066597.1 or WP_028067490.1 or WP_037501824.1 or WP_053227354.1

69. Fatty-acid-CoA ligase (octanoate transport via vectoral Co-A coupling)
   ATP [cytosol] + CoA [cytosol] + H+ [periplasm] + Octanoate (n-C8:0) [periplasm] => AMP [cytosol] + H+ [cytosol] + Octanoyl-CoA (n-C8:0CoA) [cytosol] + Diphosphate [cytosol]
   Genes: WP_028063199.1 or WP_028063249.1 or WP_028064341.1 or WP_028066597.1 or WP_028067490.1 or WP_037501824.1 or WP_053227354.1

70. Glucosamine-1-phosphate N-acetyltransferase, EC 2.3.1.157
   Acetyl-CoA + D-Glucosamine 1-phosphate => N-Acetyl-D-glucosamine 1-phosphate + CoA + H+  (cytosol)
   Genes: WP_037501868.1 or WP_084285357.1

71. UDP-N-acetylglucosamine diphosphorylase, EC 2.7.7.23
   N-Acetyl-D-glucosamine 1-phosphate + H+ + UTP => Diphosphate + UDP-N-acetyl-D-glucosamine  (cytosol)
   Genes: WP_037501868.1 or WP_084285357.1

72. UDP-N-acetylglucosamine 1-carboxyvinyltransferase, EC 2.5.1.7
   Phosphoenolpyruvate + UDP-N-acetyl-D-glucosamine => Phosphate + UDP-N-acetyl-3-O-(1-carboxyvinyl)-D-glucosamine  (cytosol)
   Genes: WP_028064289.1

73. UDP-N-acetylenolpyruvoylglucosamine reductase, EC 1.3.1.98
   H+ + NADPH + UDP-N-acetyl-3-O-(1-carboxyvinyl)-D-glucosamine => NADP+ + UDP-N-acetylmuramate  (cytosol)
   Genes: WP_028065812.1 or WP_053226753.1

74. UDP-N-acetylmuramoyl-L-alanine synthetase, EC 6.3.2.8
   L-Alanine + ATP + UDP-N-acetylmuramate => ADP + H+ + Phosphate + UDP-N-acetylmuramoyl-L-alanine  (cytosol)
   Genes: WP_037495944.1

75. UDP-N-acetylmuramoyl-L-alanyl-D-glutamate synthetase, EC 6.3.2.9
   ATP + D-Glutamate + UDP-N-acetylmuramoyl-L-alanine => ADP + H+ + Phosphate + UDP-N-acetylmuramoyl-L-alanyl-D-glutamate  (cytosol)
   Genes: WP_084284636.1

76. UDP-N-acetylmuramoyl-L-alanyl-D-glutamyl-meso-2,6-diaminopimelate synthetase, EC 6.3.2.13
   Meso-2,6-Diaminoheptanedioate + ATP + UDP-N-acetylmuramoyl-L-alanyl-D-glutamate => ADP + H+ + Phosphate + UDP-N-acetylmuramoyl-L-alanyl-D-gamma-glutamyl-meso-2,6-diaminopimelate  (cytosol)
   Genes: WP_028063349.1 or WP_053226793.1

77. Alpha-D-glucose cytidylyltransferase, EC 2.7.7.33
   CTP + D-Glucose 1-phosphate + H+ <=> Diphosphate + CDP-glucose  (cytosol)
   Genes: WP_028062474.1

78. CDP glucose 4 6 dehydratase, EC 4.2.1.45
   CDP-glucose => H2O + CDP-4-dehydro-6-deoxy-D-glucose  (cytosol)

79. CDP 4 dehydro 6 deoxyglucose reductase
   H+ + NADH + CDP-4-dehydro-6-deoxy-D-glucose => H2O + NAD+ + CDP-4-dehydro-3-6-dideoxy-D-glucose  (cytosol)

80. CDP abequose synthase
   H+ + NADH + CDP-4-dehydro-3-6-dideoxy-D-glucose => NAD+ + CDP-abequose  (cytosol)

81. Abequosyl transferase
   CDP-abequose + Undecaprenyl diphosphate galactose-rhamnose-mannose => CDP + H+ + Undecaprenyl diphosphate galactose-rhamnose-mannose-abequose  (cytosol)

82. O-antigen Acetyl-Transferase
   Acetyl-CoA + Undecaprenyl diphosphate galactose-rhamnose-mannose-abequose => CoA + Undecaprenyl diphosphate galactose-rhamnose-mannose-abequose-acetyl  (cytosol)

83. Glucose-1-phosphate thymidylyltransferase, EC 2.7.7.24
   DTTP + D-Glucose 1-phosphate + H+ => DTDPglucose + Diphosphate  (cytosol)
   Genes: WP_028062474.1 or WP_028064925.1 or WP_053225816.1

84. DTDPglucose 4,6-dehydratase, EC 4.2.1.46
   DTDPglucose => DTDP-4-dehydro-6-deoxy-D-glucose + H2O  (cytosol)
   Genes: WP_028062473.1 or WP_028062842.1 or WP_028064960.1 or WP_053226923.1 or WP_053226927.1 or WP_064750521.1 or WP_084284127.1

85. DTDP-4-dehydrorhamnose 3,5-epimerase, EC 5.1.3.13
   DTDP-4-dehydro-6-deoxy-D-glucose => DTDP-4-dehydro-6-deoxy-L-mannose  (cytosol)
   Genes: WP_028062469.1 or WP_028065202.1

86. DTDP-4-dehydrorhamnose reductase, EC 1.1.1.133
   DTDP-4-dehydro-6-deoxy-L-mannose + H+ + NADPH => DTDP-L-rhamnose + NADP+  (cytosol)
   Genes: WP_028064682.1 or WP_084285408.1

87. Rhamnosyl transferase
   DTDP-L-rhamnose + Undecaprenyl diphosphate galactose => DTDP + H+ + Undecaprenyl diphosphate galactose-rhamnose  (cytosol)

88. Mannosyl transferase
   GDP-D-mannose + Undecaprenyl diphosphate galactose-rhamnose => GDP + H+ + Undecaprenyl diphosphate galactose-rhamnose-mannose  (cytosol)

89. UTP-glucose-1-phosphate uridylyltransferase (irreversible), EC 2.7.7.9
   D-Glucose 1-phosphate + H+ + UTP => Diphosphate + UDPglucose  (cytosol)
   Genes: WP_028063288.1

90. UDPglucose 6-dehydrogenase, EC 1.1.1.22
   H2O + 2 NAD+ + UDPglucose => 3 H+ + 2 NADH + UDP-D-glucuronate  (cytosol)
   Genes: WP_028062639.1 or WP_053225822.1

91. Glutamine-fructose-6-phosphate transaminase, EC 2.6.1.16
   D-Fructose 6-phosphate + L-Glutamine => D-Glucosamine 6-phosphate + L-Glutamate  (cytosol)
   Genes: WP_028064248.1 or WP_028065265.1

92. Phosphoglucosamine mutase, EC 5.4.2.10
   D-Glucosamine 1-phosphate <=> D-Glucosamine 6-phosphate  (cytosol)
   Genes: WP_028065268.1 or WP_053226176.1

93. Glutamate racemase, EC 5.1.1.3
   D-Glutamate <=> L-Glutamate  (cytosol)
   Genes: WP_028065286.1

94. Murein D,D-carboxypeptidase (murein5px4p) (periplasm), EC 3.4.16.4
   H2O + Two disacharide linked murein units, pentapeptide crosslinked tetrapeptide (A2pm->D-ala) (middle of chain) => D-Alanine + Two disacharide linked murein units, tetrapeptide corsslinked tetrapeptide (A2pm->D-ala) (middle of chain)  (extracellular space)
   Genes: WP_028065281.1

95. Murein D,D-carboxypeptidase (murein5px4px4p) (periplasm), EC 3.4.16.4
   H2O + Three disacharide linked murein units (pentapeptide crosslinked tetrapeptide (A2pm->D-ala) tetrapeptide corsslinked tetrapeptide (A2pm->D-ala)) (middle of chain) => D-Alanine + Three disacharide linked murein units (tetrapeptide crosslinked tetrapeptide (A2pm->D-ala) & tetrapeptide corsslinked tetrapeptide (A2pm->D-ala)) (middle of chain)  (extracellular space)
   Genes: WP_028065281.1

96. Murein D,D-carboxypeptidase (murein5p5p) (periplasm), EC 3.4.16.4
   H2O + Two linked disacharide pentapeptide murein units (uncrosslinked, middle of chain) => D-Alanine + Two linked disacharide pentapeptide and tetrapeptide murein units (uncrosslinked, middle of chain)  (extracellular space)
   Genes: WP_028065281.1

97. Murein D,D-carboxypeptidase (murein5p4p) (periplasm), EC 3.4.16.4
   H2O + Two linked disacharide pentapeptide and tetrapeptide murein units (uncrosslinked, middle of chain) => D-Alanine + Two linked disacharide tetrapeptide murein units (uncrosslinked, middle of chain)  (extracellular space)
   Genes: WP_028065281.1

98. Murein D,D-carboxypeptidase (murein5p3p) (periplasm), EC 3.4.16.4
   H2O + Two linked disacharide pentapeptide and tripeptide murein units (uncrosslinked, middle of chain) => D-Alanine + Two linked disacharide tetrapeptide and tripeptide murein units (uncrosslinked, middle of chain)  (extracellular space)
   Genes: WP_028065281.1

99. Myo-inositol 1-phosphatase, EC 3.1.3.25
   H2O + 1D-myo-Inositol 1-phosphate => Myo-Inositol + Phosphate  (cytosol)
   Genes: WP_037502622.1 or WP_053226734.1 or WP_084284380.1

100. Undecaprenyl-diphosphatase
   H2O + Undecaprenyl diphosphate => H+ + Phosphate + Undecaprenyl phosphate  (cytosol)
   Genes: WP_028063040.1 or WP_028065941.1 or WP_084285130.1

101. Undecaprenol-phosphate galactosephosphotransferase
   2 H+ + Undecaprenyl phosphate + UDPgalactose => UMP + Undecaprenyl diphosphate galactose  (cytosol)

102. Undecaprenyl-diphosphatase (periplasm)
   H2O + Undecaprenyl diphosphate => H+ + Phosphate + Undecaprenyl phosphate  (extracellular space)
   Genes: WP_028065941.1

103. GDP-mannose phyrophosphatase, EC 3.6.1.21
   GDP-D-mannose + H2O => GMP + 2 H+ + D-Mannose 1-phosphate  (cytosol)

104. Mannose-1-phosphate guanylyltransferase (GDP), EC 2.7.7.22
   GDP + H+ + D-Mannose 1-phosphate => GDP-D-mannose + Phosphate  (cytosol)
   Genes: WP_028062638.1 or WP_028062655.1

Subsystem: Cell Envelope Biosynthesis